Methylglyoxal degradation in Methylobacillus rhizosphaerae

Class: Secondary metabolite metabolism. Proteins placed by automatic annotation (unreviewed entries).

Sub-pathway: (R)-lactate from methylglyoxal
Step 1 of 2: lactoylglutathione lyase (EC 4.4.1.5). Genes: SAMN05192560_1885 (A0A239AH94)
  (R)-S-lactoylglutathione = methylglyoxal + glutathione [RHEA:19069]
Step 2 of 2: hydroxyacylglutathione hydrolase (EC 3.1.2.6). Genes: gloB (SAMN05192560_1512, A0A238ZUV1)
  an S-(2-hydroxyacyl)glutathione + H2O = a 2-hydroxy carboxylate + glutathione + H(+) [RHEA:21864]
